Other glycan degradation - Dyadobacter sandarakinus
KEGG pathway dsn00511
Organism: Dyadobacter sandarakinus (Prokaryotes > Bacteria > Bacteroidota > Dyadobacter)
The steps and any description are KEGG's general ones. This genome's genes are matched to them by orthology.
Only part of this genome's gene assignments is listed here.
Class: Metabolism > Glycan biosynthesis and metabolism

[Genes]
  HWI92_10880: exo-alpha-sialidase [K01186; EC 3.2.1.18]
  HWI92_17250: DUF4981 domain-containing protein [K01190; EC 3.2.1.23]
  HWI92_10685: hypothetical protein [K01191; EC 3.2.1.24]
  HWI92_07105: alpha-L-fucosidase [K01206; EC 3.2.1.51]
  HWI92_07125: alpha-L-fucosidase [K01206; EC 3.2.1.51]
  HWI92_20995: alpha-L-fucosidase [K01206; EC 3.2.1.51]
  HWI92_24550: alpha-L-fucosidase [K01206; EC 3.2.1.51]
  HWI92_24565: alpha-L-fucosidase [K01206; EC 3.2.1.51]
  HWI92_24570: N(4)-(beta-N-acetylglucosaminyl)-L-asparaginase [K01444; EC 3.5.1.26]
  HWI92_10610: beta-N-acetylhexosaminidase [K12373; EC 3.2.1.52]
  HWI92_16135: carbohydate-binding domain-containing protein [K12373; EC 3.2.1.52]
  HWI92_04580: glycoside hydrolase family 95 protein [K15923; EC 3.2.1.51]
  HWI92_05415: glycoside hydrolase family 95 protein [K15923; EC 3.2.1.51]
